Lipoprotein biosynthesis (signal peptide cleavage) in Streptococcus equinus ATCC 700338

Class: Protein modification. Proteins placed by automatic annotation (unreviewed entries).

Other members. Genes: lspA (HMPREF9319_1237, E0PEG4)
